Heme O biosynthesis in Nocardia gamkensis

Class: Porphyrin-containing compound metabolism. Proteins placed by automatic annotation (unreviewed entries).

Sub-pathway: heme O from protoheme
Step 1 of 1: heme o synthase (EC 2.5.1.141). Genes: ctaB (HGB38_27130, A0A7X6L900)
  heme b + (2E,6E)-farnesyl diphosphate + H2O = Fe(II)-heme o + diphosphate [RHEA:28070]
